MapMan bin: RNA processing > RNA surveillance > exosome complex > associated co-factor activities > SUPERKILLER (SKI) regulation complex > associated EXO9 interaction GTPase (SKI7)
Species: Petunia axillaris
Database: MapMan bin assignment (PLAZA 5.0)
Identifier: 16.4.1.2.6.4
Parent bin: RNA processing > RNA surveillance > exosome complex > associated co-factor activities > SUPERKILLER (SKI) regulation complex

Genes assigned to this bin (2):
- Peaxi162Scf00683g00036
- Peaxi162Scf00634g00037
